Organism: Streptococcus pneumoniae TIGR4
Source: SPNE170187Cyc 17.0 (computationally predicted pathway/genome database)

Reaction steps:
1. phosphoenolpyruvate + D-erythrose 4-phosphate + H2O => 3-deoxy-D-arabino-heptulosonate-7-phosphate + phosphate (EC 2.5.1.54)
   enzyme: phospho-2-dehydro-3-deoxyheptonate aldolase, encoded by SP_1701, SP_1700; located in cytoplasm
2. 3-deoxy-D-arabino-heptulosonate-7-phosphate => 3-dehydroquinate + phosphate (EC 4.2.3.4)
   enzyme: 3-dehydroquinate synthase, encoded by aroB (SP_1375); located in cytoplasm

Genes (3): SP_1701, SP_1700, aroB

Pathway name: 3-dehydroquinate biosynthesis I

Identifier: PWY-6164
Pathway class: 3-Dehydroquinate Biosynthesis
Part of: chorismate biosynthesis I
Linked pathways: D-erythrose 4-phosphate -> pentose phosphate pathway (non-oxidative branch); 3-dehydroquinate -> chorismate biosynthesis from 3-dehydroquinate
Evidence: computational
